Organism: Carica papaya
Source: MapMan bin assignment (PLAZA 5.0)

Genes assigned to this bin (1):
- Cpa.g.sc89.37

MapMan bin: Protein homeostasis > ubiquitin-proteasome system > ubiquitin-fold protein deconjugation > ubiquitin deconjugation > UCH deubiquitinase activities > deubiquitinase (UCH3)
Identifier: 19.2.3.1.3.2
Parent bin: Protein homeostasis > ubiquitin-proteasome system > ubiquitin-fold protein deconjugation > ubiquitin deconjugation > UCH deubiquitinase activities
